Formation of neuronal progenitor and neuronal BAF (npBAF and nBAF)

Organism: Mus musculus
Source: Reactome R-MMU-9934037

Inferred computationally, by protein orthology, from the curated human pathway; names of forms and residue numbers follow that pathway's proteins.

Parent pathway: SWI/SNF chromatin remodelers

References, PMID: 32958894, 33143733, 17640523, 24090879, 26601204, 23785148

Steps:

Step 1: Formation of neuronal progenitor BAF (npBAF)
Reaction: esBAF + Smarca2(1-1590) + ARID1B => Smarcd2 + npBAF
Compartment: nucleoplasm
Where:
  esBAF = complex of SMARCA4, BCL11A,B-containing ATPase module, SMARCC1:SMARCC2 dimer:SMARCD1:SMARCE1:SMARCB1ARID1A:DPF2, PHF10
  SMARCA4, BCL11A,B-containing ATPase module = complex of Bcl7a,b,c, Actg1(1-375), Smarca4(1-1647), BCL11A, BCL11B, Ss18, Actl6a
  Bcl7a,b,c = any of Bcl7a, Bcl7b, Bcl7c
  BCL11A, BCL11B = any of BCL11A, BCL11B
  SMARCC1:SMARCC2 dimer:SMARCD1:SMARCE1:SMARCB1ARID1A:DPF2, PHF10 = complex of SMARCC1:SMARCC2 dimer:SMARCD1:SMARCE1:SMARCB1:ARID1A, DPF2,PHF10
  SMARCC1:SMARCC2 dimer:SMARCD1:SMARCE1:SMARCB1:ARID1A = complex of ARID1A, SMARCC1:SMARCC2 dimer:SMARCD1:SMARCE1:SMARCB1
  SMARCC1:SMARCC2 dimer:SMARCD1:SMARCE1:SMARCB1 = complex of Smarce1, Smarcb1, SMARCC1:SMARCC2 dimer:SMARCD
  SMARCC1:SMARCC2 dimer:SMARCD = complex of SMARCC1:SMARCC2 dimer, SMARCD1, (SMARCD2, SMARCD3)
  SMARCC1:SMARCC2 dimer = complex of Smarcc1(2-1105), Smarcc2(1-1214)
  SMARCD1, (SMARCD2, SMARCD3) = any of Smarcd1, Smarcd2, Smarcd3
  DPF2,PHF10 = any of PHF10, Dpf2
  npBAF = complex of Bcl7a,b,c, SMARCC1:SMARCC2 dimer, Smarce1, Smarcb1, Actg1(1-375), Smarcd1,Smarcd3, BCL11A, BCL11B, Ss18, ARID1A,B, Actl6a, SMARCA2,SMARCA4, DPF2,PHF10
  Smarcd1,Smarcd3 = any of Smarcd1, Smarcd3
  ARID1A,B = any of ARID1A, ARID1B
  SMARCA2,SMARCA4 = any of Smarca2(1-1590), Smarca4(1-1647)
References, PMID: 32958894, 33143733, 17640523, 24090879, 26601204, 23785148
Follows, from another pathway: SMARCA4, BCL11A,B-containing ATPase module binds SMARCC1:SMACC2 dimer:SMARCD1:SMARCE1:SMARCB1:ARID1A:DPF2, PHF10 (in Formation of the embryonic stem cell BAF (esBAF) complex)

Genes (21): Actg1, Actl6a, Arid1a, Arid1b, Bcl11a, Bcl11b, Bcl7a, Bcl7b, Bcl7c, Dpf2, Phf10, Smarca2, Smarca4, Smarcb1, Smarcc1, Smarcc2, Smarcd1, Smarcd2, Smarcd3, Smarce1, Ss18